Organism: Malus domestica

Inferred computationally, by protein orthology, from the curated rice pathway; names of forms and residue numbers follow that pathway's proteins.

Steps (the source gives no order):

Step 1: Expression of ARF1
Outputs: Homologues of ARF1
Location: nucleoplasm
Where:
  Homologues of ARF1 = any of ARF6, LOC103416152, ARF1, LOC103400665

Step 2: Expression of MKK4
Outputs: Homologues of MKK4
Location: nucleoplasm
Where:
  Homologues of MKK4 = any of LOC103443229, MD17G0150200

Step 3: Expression of MKK5
Outputs: Homologues of MKK5
Location: mitochondrial matrix
Where:
  Homologues of MKK5 = any of LOC103443229, MD17G0150200

Step 4: Expression of MPK3
Outputs: Homologues of MPK3
Location: nucleoplasm
Where:
  Homologues of MPK3 = any of LOC103447833, LOC103421892

Step 5: Expression of MPK6
Outputs: Homologues of MPK6
Location: nucleoplasm
Activated by: IAA
Where:
  Homologues of MPK6 = any of MD15G0130500, LOC103446754
  IAA = indole-3-acetic acid

Genes (10): ARF1, ARF6, LOC103400665, LOC103416152, LOC103421892, LOC103443229, LOC103446754, LOC103447833, MD15G0130500, MD17G0150200

Pathway: Root elongation
Plant Reactome R-MDO-9675508

Parent pathway: Root structure development